# Biosynthesis of various plant secondary metabolites - Methylibium petroleiphilum
KEGG pathway mpt00999
Organism: Methylibium petroleiphilum (Prokaryotes > Bacteria > Betaproteobacteria > Methylibium)
Derived from the reference map by orthology, which does not show that the pathway is active here.
Class: Metabolism > Biosynthesis of other secondary metabolites

Reactions:
L-Methionine => S-Adenosyl-L-methionine. Orthophosphate + Diphosphate + S-Adenosyl-L-methionine <=> ATP + L-Methionine + H2O (R00177, EC 2.5.1.6). Catalysed by S-adenosylmethionine synthetase: Mpe_A3252.
3-Dehydroshikimate => 3,5-Dehydroshikimate. 3-Dehydroshikimate + NADP+ <=> 3,5-Dehydroshikimate + NADPH + H+ (R12885, EC 1.1.1.25). Catalysed by shikimate dehydrogenase: Mpe_A3201.
